Exopolysaccharide biosynthesis - Pseudoalteromonas distincta
KEGG pathway pdv00543
Organism: Pseudoalteromonas distincta (Prokaryotes > Bacteria > other Gammaproteobacteria > Pseudoalteromonas)
Genes are placed on KEGG's reference pathway by orthology. The organism may not use every step.
Class: Metabolism > Glycan biosynthesis and metabolism

[Genes]
FFU37_05450: undecaprenyl-phosphate glucose phosphotransferase [K03606; EC 2.7.8.31]
cysE (FFU37_02455): serine O-acetyltransferase [K00640; EC 2.3.1.30]
